A KEGG organism pathway
Organism: Gloeothece verrucosa (Prokaryotes > Bacteria > Cyanobacteriota > Gloeothece)
Projected from a reference pathway through KEGG orthologs, so not all of it need apply to this organism.

Reactions:
L-Glutamate => L-Glutamyl 5-phosphate. ATP + L-Glutamate <=> ADP + L-Glutamyl 5-phosphate (R00239, EC 2.7.2.11). Catalysed by glutamate 5-kinase: Cyan7822_3648.
L-Glutamyl 5-phosphate => L-Glutamate 5-semialdehyde. L-Glutamate 5-semialdehyde + Orthophosphate + NADP+ <=> L-Glutamyl 5-phosphate + NADPH + H+ (R03313, EC 1.2.1.41). Catalysed by glutamate-5-semialdehyde dehydrogenase: Cyan7822_5466, Cyan7822_5491.

The pathway described above: Carbapenem biosynthesis - Gloeothece verrucosa
KEGG pathway cyj00332
Class: Metabolism > Biosynthesis of other secondary metabolites
